Vesicle trafficking > post-Golgi trafficking > vesicle tethering > GARP/EARP complexes > GARP-specific component VPS54
Cardamine hirsuta, MapMan bin assignment (PLAZA 5.0)

Identifier: 22.3.4.8.4
Parent bin: Vesicle trafficking > post-Golgi trafficking > vesicle tethering > GARP/EARP complexes

Genes assigned to this bin (1):
- CARHR226290
